One subsystem of EMBL GEMs Albidovulum xiamenense CGMCC 1 10789, a genome-scale metabolic model of Albidovulum xiamenense CGMCC 1 10789: 11 reactions and 9 genes.
The model file names no subsystems; reactions are grouped by the subsystem or pathway that their identifiers have in BiGG, VMH, KEGG or MetaCyc, so a group may be only a fragment of its pathway.

- D-Glucose 6-phosphate + NADP+ <=> 6-phospho-D-glucono-1,5-lactone + H+ + NADPH in the cytosol. Glucose 6-phosphate dehydrogenase (EC 1.1.1.49), encoded by WP_092500234.1.
- 6-phospho-D-glucono-1,5-lactone + H2O => 6-Phospho-D-gluconate + H+ in the cytosol. 6-phosphogluconolactonase (EC 3.1.1.31), encoded by WP_092500131.1.
- 6-Phospho-D-gluconate => 2-Dehydro-3-deoxy-D-gluconate 6-phosphate + H2O in the cytosol. 6-phosphogluconate dehydratase (EC 4.2.1.12), encoded by WP_092499098.1.
- 2-Dehydro-3-deoxy-D-gluconate 6-phosphate => Glyceraldehyde 3-phosphate + Pyruvate in the cytosol. 2-dehydro-3-deoxy-phosphogluconate aldolase (EC 4.1.2.55), encoded by WP_092499468.1.
- Glyceraldehyde 3-phosphate + Sedoheptulose 7-phosphate <=> D-Erythrose 4-phosphate + D-Fructose 6-phosphate in the cytosol. Transaldolase (EC 2.2.1.2), encoded by WP_092499897.1.
- D-Erythrose 4-phosphate + D-Xylulose 5-phosphate <=> D-Fructose 6-phosphate + Glyceraldehyde 3-phosphate in the cytosol. Transketolase (EC 2.2.1.1), encoded by WP_092499932.1.
- Alpha-D-Ribose 5-phosphate + D-Xylulose 5-phosphate <=> Glyceraldehyde 3-phosphate + Sedoheptulose 7-phosphate in the cytosol. Transketolase (EC 2.2.1.1), encoded by WP_092499932.1.
- 6-Phospho-D-gluconate + NADP+ => CO2 + NADPH + D-Ribulose 5-phosphate in the cytosol. Phosphogluconate dehydrogenase (EC 1.1.1.44), encoded by WP_092498079.1.
- D-Ribulose 5-phosphate <=> D-Xylulose 5-phosphate in the cytosol. Ribulose 5-phosphate 3-epimerase (EC 5.1.3.1), encoded by WP_092499550.1.
- D-Glucose 6-phosphate <=> Beta D glucose 6 phosphate in the cytosol. Glucose 6 phosphate isomerase (EC 5.3.1.9), encoded by WP_092500132.1.
- NADP+ + Beta D glucose 6 phosphate => 6-phospho-D-glucono-1,5-lactone + H+ + NADPH in the cytosol. Beta-D-Glucose-6-phosphate NADP+ 1-oxoreductase (EC 1.1.1.49), encoded by WP_092500234.1.

Subsystem: Pentose phosphate pathway